MapMan bin: Secondary metabolism > phenolics > flavonoid biosynthesis > chalcones > chalcone synthase activity
Species: Oryza sativa ssp. japonica
Database: MapMan bin assignment (PLAZA 5.0)
Identifier: 9.2.2.2.1
Parent bin: Secondary metabolism > phenolics > flavonoid biosynthesis > chalcones
Child terms with annotated genes: Secondary metabolism > phenolics > flavonoid biosynthesis > chalcones > chalcone synthase activity > chalcone synthase (CHS) (2); Secondary metabolism > phenolics > flavonoid biosynthesis > chalcones > chalcone synthase activity > regulatory substrate adaptor of SCF ubiquitin ligase (KFB-CHS) (1)

Secondary metabolism > phenolics > flavonoid biosynthesis > chalcones > chalcone synthase activity > chalcone synthase (CHS) (2):
LOC4342725, LOC4350636

Secondary metabolism > phenolics > flavonoid biosynthesis > chalcones > chalcone synthase activity > regulatory substrate adaptor of SCF ubiquitin ligase (KFB-CHS) (1):
- LOC9270209 (F-box/kelch-repeat protein At1g23390)
